Protein lipoylation via endogenous pathway in Robertkochia marina

Class: Protein modification. Proteins placed by automatic annotation (unreviewed entries).

Sub-pathway: protein N(6)-(lipoyl)lysine from octanoyl-[acyl-carrier-protein]
Step 1 of 2: lipoyl(octanoyl) transferase (EC 2.3.1.181). Genes: lipB (E7Z59_00035, A0A4S3M3P8)
  octanoyl-[ACP] + L-lysyl-[protein] = N(6)-octanoyl-L-lysyl-[protein] + holo-[ACP] + H(+) [RHEA:17665]
Step 2 of 2: lipoyl synthase (EC 2.8.1.8). Genes: lipA (E7Z59_11110, A0A4S3LYI5)
  [[Fe-S] cluster scaffold protein carrying a second [4Fe-4S](2+) cluster] + N(6)-octanoyl-L-lysyl-[protein] + 2 oxidized [2Fe-2S]-[ferredoxin] + 2 S-adenosyl-L-methionine + 4 H(+) = [[Fe-S] cluster scaffold protein] + N(6)-[(R)-dihydrolipoyl]-L-lysyl-[protein] + 4 Fe(3+) + 2 hydrogen sulfide + 2 5'-deoxyadenosine + 2 L-methionine + 2 reduced [2Fe-2S]-[ferredoxin] [RHEA:16585]
